Methylglyoxal Metabolism in Weeksella virosa DSM 16922
Subsystem of EMBL GEMs Weeksella virosa DSM 16922, a genome-scale metabolic model of Weeksella virosa DSM 16922. It holds 3 reactions and 2 genes.
The model file names no subsystems; reactions are grouped by the subsystem or pathway that their identifiers have in BiGG, VMH, KEGG or MetaCyc, so a group may be only a fragment of its pathway.

- H2O + (R)-S-Lactoylglutathione → Reduced glutathione + H+ + D-Lactate in the cytosol. Hydroxyacylglutathione hydrolase (EC 3.1.2.6), encoded by WP_013598817.1.
- Dihydroxyacetone phosphate → Methylglyoxal + Phosphate in the cytosol. Methylglyoxal synthase (EC 4.2.3.3), encoded by WP_013599063.1 (can also be spontaneous).
- H+ + Methylglyoxal + NADPH → L-Lactaldehyde + NADP+ in the cytosol. L-Lactaldehyde:NADP+ 1-oxidoreductase (EC 1.2.1.49), no gene assigned.

Genes: WP_013598817.1, WP_013599063.1